MapMan bin: Cell wall organisation > hemicellulose > xylan > biosynthesis > xylosyltransferase activities > xylosyltransferase (IRX10)
Species: Spirodela polyrhiza
Database: MapMan bin assignment (PLAZA 5.0)
Identifier: 21.2.2.1.3.2
Parent bin: Cell wall organisation > hemicellulose > xylan > biosynthesis > xylosyltransferase activities

Genes assigned to this bin (1):
- Spipo13G0022500
